Organism: Parasulfuritortus cantonensis. Proteins placed by automatic annotation (unreviewed entries).

Member. Genes: hypF (EZJ19_14385, A0A4R1B202)
  C-terminal L-cysteinyl-[HypE protein] + carbamoyl phosphate + ATP + H2O = C-terminal S-carboxamide-L-cysteinyl-[HypE protein] + AMP + phosphate + diphosphate + H(+) [RHEA:55636]

Pathway: [NiFe] hydrogenase maturation (protein modification) in Parasulfuritortus cantonensis.
